Non-phosphorylated Entner-Doudoroff pathway in Pseudobacter ginsenosidimutans Gsoil 221

Genome GCF_007970185.1 (Bacteroidota); 6 of 11 orthologous groups present.

- Gdh, Glucose 1-dehydrogenase (COG1063; EC 1.1.1.47): FSB84_RS27115 (WP_130544113.1, 338 aa), FSB84_RS27365 (WP_130544157.1, 385 aa)
  (1) D-glucose + NADP(+) = D-glucono-1,5-lactone + NADPH + H(+). (2) D-glucose + NAD(+) = D-glucono-1,5-lactone + NADH + H(+)
- Gld, Glucose 1-dehydrogenase (COG2303; EC 1.1.5.9): FSB84_RS06395 (WP_130542352.1, 559 aa), FSB84_RS21550 (WP_130539940.1, 581 aa)
  a quinone + D-glucose = D-glucono-1,5-lactone + a quinol
- Gnl, Gluconolactonase (COG3386; EC 3.1.1.17): FSB84_RS17720 (WP_130539250.1, 271 aa), FSB84_RS27190 (WP_130544125.1, 331 aa)
  D-glucono-1,5-lactone + H2O = D-gluconate + H(+)
- GntF, Gluconate kinase (COG1070; EC 2.7.1.12): FSB84_RS02385 (WP_225979961.1, 538 aa), FSB84_RS07380 (WP_130542167.1, 484 aa), FSB84_RS07385 (WP_130542166.1, 480 aa), FSB84_RS27210 (WP_130544129.1, 507 aa), FSB84_RS28455 (WP_130543854.1, 505 aa)
  D-gluconate + ATP = 6-phospho-D-gluconate + ADP + H(+)
- Gad, Gluconate dehydratase (COG4948; EC 4.2.1.39): FSB84_RS13165 (WP_130544487.1, 365 aa), FSB84_RS13175 (WP_130544486.1, 345 aa), FSB84_RS16735 (WP_130539074.1, 340 aa), FSB84_RS22315 (WP_130540078.1, 336 aa), FSB84_RS27195 (WP_130544126.1, 424 aa), FSB84_RS29425 (WP_130544028.1, 365 aa)
  D-gluconate = 2-dehydro-3-deoxy-D-gluconate + H2O
- GarK, Glycerate 2-kinase (COG1929; EC 2.7.1.165): FSB84_RS05420 (WP_147122059.1, 415 aa)
  (R)-glycerate + ATP = (2R)-2-phosphoglycerate + ADP + H(+)
Not found in this genome: GntK (COG3265), CutA (COG1529), CutB (COG1319), CutC (COG2080), GckA (COG2379)
